Bacterial secretion system - Kitasatospora dryopteridis KL5
KEGG pathway kdr03070
Organism: Kitasatospora dryopteridis KL5 (Prokaryotes > Bacteria > Actinomycetota > Kitasatosporales)
Derived from the reference map by orthology, which does not show that the pathway is active here.
Only part of this genome's gene assignments is listed here.
Class: Environmental Information Processing > Membrane transport

Gram-negative bacteria secrete a wide range of proteins whose functions include biogenesis of organelles, such as pilli and flagella, nutrient acquisition, virulence, and efflux of drugs and other toxins. Six distinct secretion systems have been shown to mediate protein export through the inner and outer membranes of Gram-negative bacteria. These pathways are highly conserved throughout the Gram-negative bacterial species. In Gram-positive bacteria, secreted proteins are commonly translocated across the single membrane by the Sec pathway or the two-arginine (Tat) pathway.

## Genes
- secG (ACQ614_25260): preprotein translocase subunit SecG [K03075]
